Organism: Spinactinospora alkalitolerans. Proteins placed by automatic annotation (unreviewed entries).

Sub-pathway: L-alanine and anthranilate from L-kynurenine
Step 1 of 1: kynureninase (EC 3.7.1.3). Genes: kynU (HDA32_004038, A0A852TYA7)
  3-hydroxy-L-kynurenine + H2O = 3-hydroxyanthranilate + L-alanine + H(+) [RHEA:25143]
  L-kynurenine + H2O = anthranilate + L-alanine + H(+) [RHEA:16813]

Pathway: L-kynurenine degradation (amino-acid degradation) in Spinactinospora alkalitolerans.
